16bestgem Heterosigma akashiwo: palmitate biosynthesis II (type II fatty acid synthase)
Organism: Heterosigma akashiwo
31 reactions and 43 genes.

1. acetoacetyl-[acyl-carrier protein] reductase (RXN-9514)
   an acetoacetyl-[acp] + NADPH + H+ → a (3R)-3-hydroxybutanoyl-[acp] + NADP+  (cytosol)
   Genes: (H_akashiwo_Contig528_25_1) or (H_akashiwo_Contig67_5_1 and H_akashiwo_Contig3518_1_1 and H_akashiwo_Contig67_6_1) or (H_akashiwo_Contig82_32_1) or (H_akashiwo_Contig67_5_1 and H_akashiwo_Contig67_6_1) or (H_akashiwo_Contig1_248_1) or (H_akashiwo_Contig135_9_1 and H_akashiwo_Contig220_6_1) or (H_akashiwo_Contig3518_1_1) or (H_akashiwo_Contig267_11_1) or (H_akashiwo_Contig2325_2_1) or (H_akashiwo_Contig1824_1_1) or (H_akashiwo_Contig2325_3_1)

2. (3R)-3-hydroxybutanoyl-[acyl-carrier-protein] hydratase (4.2.1.58-RXN)
   a (3R)-3-hydroxybutanoyl-[acp] → H2O + a (2E)-but-2-enoyl-[acp]  (cytosol)
   Genes: H_akashiwo_Contig151_17_1 and H_akashiwo_Contig142_17_1

3. crotonyl-[acp] reductase (RXN-9657)
   a (2E)-but-2-enoyl-[acp] + NADH + H+ → a butanoyl-[acp] + NAD+  (cytosol)
   Genes: (H_akashiwo_Contig72_33_1) or (H_akashiwo_Contig965_1_1) or (H_akashiwo_Contig3_209_1) or (H_akashiwo_Contig447_3_1) or (H_akashiwo_Contig474_9_1)

4. 3-oxo-hexanoyl-[acyl-carrier protein] synthase (RXN-9516)
   a butanoyl-[acp] + a malonyl-[acp] + H+ → a 3-oxohexanoyl-[acp] + CO2 + a soluble [acyl-carrier protein]  (cytosol)
   Genes: (H_akashiwo_Contig2009_5_1) or (H_akashiwo_Contig1179_5_1) or (H_akashiwo_Contig3_228_1) or (H_akashiwo_Contig1110_8_1) or (H_akashiwo_Contig2486_1_1) or (H_akashiwo_Contig2009_5_1 and H_akashiwo_Contig1179_5_1) or (H_akashiwo_Contig3_33_1) or (H_akashiwo_Contig123_9_1) or (H_akashiwo_Contig1110_10_1)

5. 3-hydroxyhexanoyl-[acyl-carrier protein] reductase (RXN-9518)
   a 3-oxohexanoyl-[acp] + NADPH + H+ → a (3R)-3-hydroxyhexanoyl-[acp] + NADP+  (cytosol)
   Genes: (H_akashiwo_Contig67_5_1 and H_akashiwo_Contig67_6_1) or (H_akashiwo_Contig528_25_1) or (H_akashiwo_Contig82_32_1) or (H_akashiwo_Contig67_5_1 and H_akashiwo_Contig3518_1_1 and H_akashiwo_Contig67_6_1) or (H_akashiwo_Contig3518_1_1) or (H_akashiwo_Contig1_248_1) or (H_akashiwo_Contig135_9_1 and H_akashiwo_Contig220_6_1) or (H_akashiwo_Contig267_11_1) or (H_akashiwo_Contig2325_2_1) or (H_akashiwo_Contig1824_1_1) or (H_akashiwo_Contig2325_3_1)

6. (3R)-3-Hydroxybutanoyl-[acyl-carrier-protein] hydro-lyase (RXN-9520)
   a (3R)-3-hydroxyhexanoyl-[acp] → a (2E)-hex-2-enoyl-[acp] + H2O  (cytosol)
   Genes: H_akashiwo_Contig151_17_1 and H_akashiwo_Contig142_17_1

7. trans hex-2-enoyl-[acp]-reductase (RXN-9658)
   a (2E)-hex-2-enoyl-[acp] + NADH + H+ → a hexanoyl-[acp] + NAD+  (cytosol)
   Genes: (H_akashiwo_Contig965_1_1) or (H_akashiwo_Contig3_209_1) or (H_akashiwo_Contig72_33_1) or (H_akashiwo_Contig447_3_1) or (H_akashiwo_Contig474_9_1)

8. 3-oxo-octanoyl-[acyl-carrier protein] synthase (RXN-9523)
   a hexanoyl-[acp] + a malonyl-[acp] + H+ → a 3-oxooctanoyl-[acp] + CO2 + a soluble [acyl-carrier protein]  (cytosol)
   Genes: (H_akashiwo_Contig2009_5_1 and H_akashiwo_Contig1179_5_1) or (H_akashiwo_Contig3_33_1) or (H_akashiwo_Contig2009_5_1) or (H_akashiwo_Contig1179_5_1) or (H_akashiwo_Contig3_228_1) or (H_akashiwo_Contig1110_8_1) or (H_akashiwo_Contig2486_1_1) or (H_akashiwo_Contig123_9_1) or (H_akashiwo_Contig1110_10_1)

9. 3-oxo-octanoyl-[acyl-carrier protein] reductase (RXN-9524)
   a 3-oxooctanoyl-[acp] + NADPH + H+ → a (3R)-3-hydroxyoctanoyl-[acp] + NADP+  (cytosol)
   Genes: (H_akashiwo_Contig1_248_1) or (H_akashiwo_Contig67_5_1 and H_akashiwo_Contig67_6_1) or (H_akashiwo_Contig82_32_1) or (H_akashiwo_Contig135_9_1 and H_akashiwo_Contig220_6_1) or (H_akashiwo_Contig67_5_1 and H_akashiwo_Contig3518_1_1 and H_akashiwo_Contig67_6_1) or (H_akashiwo_Contig528_25_1) or (H_akashiwo_Contig3518_1_1) or (H_akashiwo_Contig267_11_1) or (H_akashiwo_Contig2325_2_1) or (H_akashiwo_Contig1824_1_1) or (H_akashiwo_Contig2325_3_1)

10. (3R)-3-hydroxyoctanoyl-[acyl-carrier protein] hydro-lyase (oct-2-enoyl-[acyl-carrier protein]-forming) (4.2.1.59-RXN)
   a (3R)-3-hydroxyoctanoyl-[acp] → a (2E)-oct-2-enoyl-[acp] + H2O  (cytosol)
   Genes: H_akashiwo_Contig151_17_1 and H_akashiwo_Contig142_17_1

11. trans oct-2-enoyl-[acp] reductase (RXN-9659)
   a (2E)-oct-2-enoyl-[acp] + NADH + H+ → an octanoyl-[acp] + NAD+  (cytosol)
   Genes: (H_akashiwo_Contig72_33_1) or (H_akashiwo_Contig965_1_1) or (H_akashiwo_Contig3_209_1) or (H_akashiwo_Contig447_3_1) or (H_akashiwo_Contig474_9_1)

12. 3-oxo-decanoyl-[acyl-carrier protein] synthase (RXN-9527)
   an octanoyl-[acp] + a malonyl-[acp] + H+ → a 3-oxodecanoyl-[acp] + CO2 + a soluble [acyl-carrier protein]  (cytosol)
   Genes: (H_akashiwo_Contig2009_5_1) or (H_akashiwo_Contig1179_5_1) or (H_akashiwo_Contig2009_5_1 and H_akashiwo_Contig1179_5_1) or (H_akashiwo_Contig3_33_1) or (H_akashiwo_Contig123_9_1) or (H_akashiwo_Contig1110_10_1)

13. 3-oxo-decanoyl-[acyl-carrier protein] reductase (RXN-9528)
   a 3-oxodecanoyl-[acp] + NADPH + H+ → a (3R)-3-hydroxydecanoyl-[acp] + NADP+  (cytosol)
   Genes: (H_akashiwo_Contig82_32_1) or (H_akashiwo_Contig67_5_1 and H_akashiwo_Contig67_6_1) or (H_akashiwo_Contig528_25_1) or (H_akashiwo_Contig3518_1_1) or (H_akashiwo_Contig67_5_1 and H_akashiwo_Contig3518_1_1 and H_akashiwo_Contig67_6_1) or (H_akashiwo_Contig1_248_1) or (H_akashiwo_Contig267_11_1) or (H_akashiwo_Contig2325_2_1) or (H_akashiwo_Contig1824_1_1) or (H_akashiwo_Contig2325_3_1)

14. (3R)-3-hydroxydecanoyl-[acyl-carrier protein] hydro-lyase (RXN-9655)
   a (3R)-3-hydroxydecanoyl-[acp] → a (2E)-dec-2-enoyl-[acp] + H2O  (cytosol)
   Genes: H_akashiwo_Contig151_17_1 and H_akashiwo_Contig142_17_1

15. trans-Δ2-decenoyl-[acp]-reductase (RXN-9660)
   a (2E)-dec-2-enoyl-[acp] + NADH + H+ → a decanoyl-[acp] + NAD+  (cytosol)
   Genes: (H_akashiwo_Contig965_1_1) or (H_akashiwo_Contig3_209_1) or (H_akashiwo_Contig72_33_1) or (H_akashiwo_Contig447_3_1) or (H_akashiwo_Contig474_9_1)

16. 3-oxo-dodecanoyl-[acyl-carrier protein] synthase (RXN-9531)
   a decanoyl-[acp] + a malonyl-[acp] + H+ → a 3-oxododecanoyl-[acp] + CO2 + a soluble [acyl-carrier protein]  (cytosol)
   Genes: (H_akashiwo_Contig2009_5_1) or (H_akashiwo_Contig1179_5_1) or (H_akashiwo_Contig2009_5_1 and H_akashiwo_Contig1179_5_1) or (H_akashiwo_Contig3_33_1) or (H_akashiwo_Contig123_9_1) or (H_akashiwo_Contig1110_10_1)

17. 3-oxo-dodecanoyl-[acyl-carrier protein] reductase (RXN-9532)
   a 3-oxododecanoyl-[acp] + NADPH + H+ → a (3R)-3-hydroxydodecanoyl-[acp] + NADP+  (cytosol)
   Genes: (H_akashiwo_Contig67_5_1 and H_akashiwo_Contig67_6_1) or (H_akashiwo_Contig82_32_1) or (H_akashiwo_Contig67_5_1 and H_akashiwo_Contig3518_1_1 and H_akashiwo_Contig67_6_1) or (H_akashiwo_Contig528_25_1) or (H_akashiwo_Contig3518_1_1) or (H_akashiwo_Contig1_248_1) or (H_akashiwo_Contig267_11_1) or (H_akashiwo_Contig2325_2_1) or (H_akashiwo_Contig1824_1_1) or (H_akashiwo_Contig2325_3_1)

18. (3R)-3-Hydroxybutanoyl-[acyl-carrier-protein] hydro-lyase (RXN-9533)
   a (3R)-3-hydroxydodecanoyl-[acp] → a (2E)-dodec-2-enoyl-[acp] + H2O  (cytosol)
   Genes: H_akashiwo_Contig151_17_1 and H_akashiwo_Contig142_17_1

19. trans dodec-2-enoyl-[acp] reductase (RXN-9661)
   a (2E)-dodec-2-enoyl-[acp] + NADH + H+ → a dodecanoyl-[acp] + NAD+  (cytosol)
   Genes: (H_akashiwo_Contig965_1_1) or (H_akashiwo_Contig3_209_1) or (H_akashiwo_Contig72_33_1) or (H_akashiwo_Contig447_3_1) or (H_akashiwo_Contig474_9_1)

20. Dodecanoyl-[acyl-carrier-protein] hydrolase (3.1.2.21-RXN)
   a dodecanoyl-[acp] + H2O → a soluble [acyl-carrier protein] + laurate + H+  (cytosol)
   Genes: (H_akashiwo_Contig283_4_1 and H_akashiwo_Contig294_18_1) or (H_akashiwo_Contig259_20_1 and H_akashiwo_Contig73_5_1)

21. fatty-acid--CoA ligase (dodecanoate), peroxisomal (RXN-16393)
   laurate + coenzyme A + ATP → lauroyl-CoA + diphosphate + AMP  (cytosol)
   Genes: (H_akashiwo_Contig802_6_7) or (H_akashiwo_Contig1671_5_1) or (H_akashiwo_Contig472_10_1) or (H_akashiwo_Contig113_11_3) or (H_akashiwo_Contig734_2_1 and H_akashiwo_Contig113_11_3 and H_akashiwo_Contig866_4_1) or (H_akashiwo_Contig2208_5_1 and H_akashiwo_Contig32_87_1) or (H_akashiwo_Contig743_8_1) or (H_akashiwo_Contig254_29_1) or (H_akashiwo_Contig697_4_1) or (H_akashiwo_Contig3_243_1)

22. dodecanoyl-[acyl-carrier-protein]:malonyl-[acyl-carrier-protein] (RXN-9535)
   a dodecanoyl-[acp] + a malonyl-[acp] + H+ → a 3-oxotetradecanoyl-[acp] + CO2 + a soluble [acyl-carrier protein]  (cytosol)
   Genes: (H_akashiwo_Contig2009_5_1) or (H_akashiwo_Contig1179_5_1) or (H_akashiwo_Contig2009_5_1 and H_akashiwo_Contig1179_5_1) or (H_akashiwo_Contig3_33_1) or (H_akashiwo_Contig123_9_1) or (H_akashiwo_Contig1110_10_1)

23. 3-oxo-meristoyl-[acyl-carrier protein] reductase (RXN-9536)
   a 3-oxotetradecanoyl-[acp] + NADPH + H+ → a (3R)-3-hydroxytetradecanoyl-[acp] + NADP+  (cytosol)
   Genes: (H_akashiwo_Contig82_32_1) or (H_akashiwo_Contig67_5_1 and H_akashiwo_Contig67_6_1) or (H_akashiwo_Contig528_25_1) or (H_akashiwo_Contig1_248_1) or (H_akashiwo_Contig67_5_1 and H_akashiwo_Contig3518_1_1 and H_akashiwo_Contig67_6_1) or (H_akashiwo_Contig3518_1_1) or (H_akashiwo_Contig267_11_1) or (H_akashiwo_Contig2325_2_1) or (H_akashiwo_Contig1824_1_1) or (H_akashiwo_Contig2325_3_1)

24. (3R)-3-Hydroxypalmitoyl-[acyl-carrier-protein] hydro-lyase (RXN-9537)
   a (3R)-3-hydroxytetradecanoyl-[acp] → a (2E)-tetradec-2-enoyl-[acp] + H2O  (cytosol)
   Genes: H_akashiwo_Contig151_17_1 and H_akashiwo_Contig142_17_1

25. trans tetradec-2-enoyl-[acp] reductase (RXN-9662)
   a (2E)-tetradec-2-enoyl-[acp] + NADH + H+ → a myristoyl-[acp] + NAD+  (cytosol)
   Genes: (H_akashiwo_Contig965_1_1) or (H_akashiwo_Contig3_209_1) or (H_akashiwo_Contig72_33_1) or (H_akashiwo_Contig447_3_1) or (H_akashiwo_Contig474_9_1)

26. 3-oxo-palmitoyl-[acyl-carrier protein] synthase (RXN-9539)
   a myristoyl-[acp] + a malonyl-[acp] + H+ → a 3-oxohexadecanoyl-[acp] + CO2 + a soluble [acyl-carrier protein]  (cytosol)
   Genes: (H_akashiwo_Contig2009_5_1) or (H_akashiwo_Contig1179_5_1) or (H_akashiwo_Contig2009_5_1 and H_akashiwo_Contig1179_5_1) or (H_akashiwo_Contig3_33_1) or (H_akashiwo_Contig123_9_1) or (H_akashiwo_Contig1110_10_1)

27. 3-oxo-palmitoyl-[acyl-carrier protein] reductase (RXN-9540)
   NADPH + H+ + a 3-oxohexadecanoyl-[acp] → a (3R)-3-hydroxyhexadecanoyl-[acp] + NADP+  (cytosol)
   Genes: (H_akashiwo_Contig82_32_1) or (H_akashiwo_Contig67_5_1 and H_akashiwo_Contig67_6_1) or (H_akashiwo_Contig528_25_1) or (H_akashiwo_Contig3518_1_1) or (H_akashiwo_Contig267_11_1) or (H_akashiwo_Contig1824_1_1) or (H_akashiwo_Contig2325_2_1) or (H_akashiwo_Contig2325_3_1)

28. (3R)-3-hydroxypalmitoyl-[acyl-carrier protein] hydro-lyase (hexadec-2-enoyl-[acyl-carrier protein]-forming) (4.2.1.61-RXN)
   a (3R)-3-hydroxyhexadecanoyl-[acp] → H2O + a (2E)-hexadec-2-enoyl-[acp]  (cytosol)
   Genes: H_akashiwo_Contig151_17_1 and H_akashiwo_Contig142_17_1

29. trans hexadecenoyl-[acp] reductase (RXN-9663)
   a (2E)-hexadec-2-enoyl-[acp] + NADH + H+ → a palmitoyl-[acp] + NAD+  (cytosol)
   Genes: (H_akashiwo_Contig965_1_1) or (H_akashiwo_Contig3_209_1) or (H_akashiwo_Contig72_33_1) or (H_akashiwo_Contig447_3_1) or (H_akashiwo_Contig474_9_1)

30. fatty-acyl-ACP hydrolase (RXN-9549)
   a palmitoyl-[acp] + H2O → palmitate + a soluble [acyl-carrier protein] + H+  (cytosol)
   Genes: (H_akashiwo_Contig283_4_1 and H_akashiwo_Contig294_18_1) or (H_akashiwo_Contig259_20_1 and H_akashiwo_Contig73_5_1)

31. Palmitate:CoA ligase (AMP-forming) (RXN-9623)
   palmitate + coenzyme A + ATP → palmitoyl-CoA + diphosphate + AMP  (cytosol)
   Genes: (H_akashiwo_Contig113_11_3) or (H_akashiwo_Contig802_6_7) or (H_akashiwo_Contig472_10_1) or (H_akashiwo_Contig1671_5_1) or (H_akashiwo_Contig2208_5_1 and H_akashiwo_Contig32_87_1) or (H_akashiwo_Contig734_2_1 and H_akashiwo_Contig113_11_3 and H_akashiwo_Contig866_4_1) or (H_akashiwo_Contig743_8_1) or (H_akashiwo_Contig254_29_1) or (H_akashiwo_Contig697_4_1) or (H_akashiwo_Contig3_243_1)

Genes: H_akashiwo_Contig283_4_1, H_akashiwo_Contig294_18_1, H_akashiwo_Contig259_20_1, H_akashiwo_Contig73_5_1, H_akashiwo_Contig151_17_1, H_akashiwo_Contig142_17_1, H_akashiwo_Contig802_6_7, H_akashiwo_Contig1671_5_1, H_akashiwo_Contig472_10_1, H_akashiwo_Contig113_11_3, H_akashiwo_Contig734_2_1, H_akashiwo_Contig866_4_1, H_akashiwo_Contig2208_5_1, H_akashiwo_Contig32_87_1, H_akashiwo_Contig743_8_1, H_akashiwo_Contig254_29_1, H_akashiwo_Contig697_4_1, H_akashiwo_Contig3_243_1, H_akashiwo_Contig528_25_1, H_akashiwo_Contig67_5_1, H_akashiwo_Contig3518_1_1, H_akashiwo_Contig67_6_1, H_akashiwo_Contig82_32_1, H_akashiwo_Contig1_248_1, H_akashiwo_Contig135_9_1, H_akashiwo_Contig220_6_1, H_akashiwo_Contig267_11_1, H_akashiwo_Contig2325_2_1, H_akashiwo_Contig1824_1_1, H_akashiwo_Contig2325_3_1, H_akashiwo_Contig2009_5_1, H_akashiwo_Contig1179_5_1, H_akashiwo_Contig3_228_1, H_akashiwo_Contig1110_8_1, H_akashiwo_Contig2486_1_1, H_akashiwo_Contig3_33_1, H_akashiwo_Contig123_9_1, H_akashiwo_Contig1110_10_1, H_akashiwo_Contig72_33_1, H_akashiwo_Contig965_1_1, H_akashiwo_Contig3_209_1, H_akashiwo_Contig447_3_1, H_akashiwo_Contig474_9_1